One subsystem of AGORA2 Clostridium hylemonae DSM 15053, a genome-scale metabolic model of Clostridium hylemonae DSM 15053, version 2.01: 13 reactions and 15 genes.

1. 5aizc decarboxylase, EC 4.1.1.21
   5-amino-1-(5-phospho-D-ribosyl)imidazole-4-carboxylate + proton => 5-amino-1-(5-phospho-D-ribosyl)imidazole + Carbon dioxide  (cytosol)
   Genes: 553973.6.peg.2728
   MetaNetX MNXR81638

2. allantoinase, EC 3.5.2.5
   Allantoin + Water => allantoate + proton  (cytosol)
   Genes: 553973.6.peg.1431 or (553973.6.peg.2127 and 553973.6.peg.2129) or 553973.6.peg.3562
   MetaNetX MNXR81659

3. 5-Nucleotidase (IMP), EC 3.1.3.5, 3.1.3.99
   Water + IMP => Inosine + hydrogenphosphate  (cytosol)
   Genes: 553973.6.peg.1273 or 553973.6.peg.80
   Rhea 27721; KEGG R01126; MetaNetX MNXR102030

4. Purine-Nucleoside Phosphorylase (Inosine), EC 2.4.2.1, 2.4.2.15
   Inosine + hydrogenphosphate <=> Hypoxanthine + alpha-D-Ribose 1-phosphate  (cytosol)
   Genes: 553973.6.peg.2572
   Rhea 27649; KEGG R01863; MetaNetX MNXR103347

5. Purine-Nucleoside Phosphorylase (Deoxyinosine), EC 2.4.2.1, 2.4.2.4
   Deoxyinosine + hydrogenphosphate <=> 2-Deoxy-D-ribose 1-phosphate + Hypoxanthine  (cytosol)
   Genes: 553973.6.peg.2572
   Rhea 27753; KEGG R02748; MetaNetX MNXR103348

6. Purine-Nucleoside Phosphorylase (Deoxyadenosine), EC 2.4.2.1
   2-deoxyadenosine + hydrogenphosphate <=> 2-Deoxy-D-ribose 1-phosphate + Adenine  (cytosol)
   Genes: 553973.6.peg.2572
   Rhea 27745; KEGG R02557; MetaNetX MNXR103344

7. Purine-Nucleoside Phosphorylase (Deoxyguanosine), EC 2.4.2.1, 2.4.2.4
   Deoxyguanosine + hydrogenphosphate <=> 2-Deoxy-D-ribose 1-phosphate + Guanine  (cytosol)
   Genes: 553973.6.peg.2572
   Rhea 27741; KEGG R01969; MetaNetX MNXR103346

8. Guanine Deaminase, EC 3.5.4.3
   Guanine + Water + proton => Ammonium + Xanthine  (cytosol)
   Genes: 553973.6.peg.162
   Rhea 14668; KEGG R01676; MetaNetX MNXR100464

9. xanthine phosphoribosyltransferase, EC 2.4.2.22, 2.4.2.8
   5-Phospho-alpha-D-ribose 1-diphosphate + Xanthine => Diphosphate + Xanthosine 5-phosphate  (cytosol)
   Genes: 553973.6.760.peg
   KEGG R02142; MetaNetX MNXR105243

10. Xanthine:NAD+ Oxidoreductase, EC 1.17.1.4
   Water + Nicotinamide adenine dinucleotide + Xanthine => proton + Nicotinamide adenine dinucleotide - reduced + Urate  (cytosol)
   Genes: (553973.6.peg.163 and 553973.6.peg.164 and 553973.6.peg.165) or (553973.6.peg.164 and 553973.6.peg.165 and 553973.6.peg.187)
   MetaNetX MNXR5348

11. Purine-Nucleoside Phosphorylase (Guanosine), EC 2.4.2.1, 2.4.2.15
   Guanosine + hydrogenphosphate <=> Guanine + alpha-D-Ribose 1-phosphate  (cytosol)
   Genes: 553973.6.peg.2572
   Rhea 13236; KEGG R02147; MetaNetX MNXR103345

12. ureidoglycolate dehydrogenase, EC 1.1.1.154
   Nicotinamide adenine dinucleotide + (-)-Ureidoglycolate => proton + Nicotinamide adenine dinucleotide - reduced + Oxalureate  (cytosol)
   Genes: 553973.6.peg.2134
   MetaNetX MNXR5296

13. (S)-urdglyc[c]:nad[c]P+ oxidoreductase, EC 1.1.1.154
   Nicotinamide adenine dinucleotide phosphate + (-)-Ureidoglycolate <=> proton + Nicotinamide adenine dinucleotide phosphate - reduced + Oxalureate  (cytosol)
   Genes: 553973.6.peg.2134
   MetaNetX MNXR6856

Subsystem: Purine catabolism